Protein homeostasis > protein storage
Marchantia polymorpha, MapMan bin assignment (MapMan store resource 538)

Identifier: 19.5
Parent bin: Protein homeostasis
Child terms with annotated genes: Protein homeostasis > protein storage > seed storage protein activities (2); Protein homeostasis > protein storage > vegetative storage protein activities (3)

Protein homeostasis > protein storage > seed storage protein activities (2):
mapoly0092s0054, mapoly0117s0050

Protein homeostasis > protein storage > vegetative storage protein activities (3):
mapoly0188s0019, mapoly0028s0005, mapoly0047s0071
